DNA replication in Thermoanaerobacterium xylanolyticum LX-11

Class: Genetic information processing. Proteins placed by automatic annotation (unreviewed entries).

Member: ribonucleoside-diphosphate reductase (EC 1.17.4.1). Genes: Thexy_0288 (F6BGC6)
  a 2'-deoxyribonucleoside 5'-diphosphate + [thioredoxin]-disulfide + H2O = a ribonucleoside 5'-diphosphate + [thioredoxin]-dithiol [RHEA:23252]
